Organism: Candidatus Daviesbacteria bacterium, genome GCA_016432425.1 (Other_Bacteria); 1 of 11 orthologous groups of one pathway present.

- NrdA, Ribonucleotide reductase alpha subunit (COG0209; EC 1.17.4.1): HYW45_00925 (QQG43566.1, 903 aa)
Not found in this genome: Cdd (COG0295), SsnA (COG0402), Upp (COG0035), PyrR (COG2065), Udk (COG0572), DeoA (COG0213), NrdB (COG0208), Tdk (COG1435), Udp (COG2820), URH1 (COG1957)

Pathway or system: Pyrimidine salvage.
